(R)-pantothenate biosynthesis in Pseudochryseolinea flava

Class: Cofactor biosynthesis. Proteins placed by automatic annotation (unreviewed entries).

Sub-pathway: (R)-pantoate from 3-methyl-2-oxobutanoate
Step 1 of 2: 3-methyl-2-oxobutanoate hydroxymethyltransferase (EC 2.1.2.11). Genes: panB (DQQ10_00605, A0A364Y6W1)
  (6R)-5,10-methylene-5,6,7,8-tetrahydrofolate + 3-methyl-2-oxobutanoate + H2O = 2-dehydropantoate + (6S)-5,6,7,8-tetrahydrofolate [RHEA:11824]

Sub-pathway: beta-alanine from L-aspartate
Step 1 of 1: aspartate 1-decarboxylase (EC 4.1.1.11). Genes: panD (DQQ10_04600, A0A364Y8U6)
  L-aspartate + H(+) = beta-alanine + CO2 [RHEA:19497]

Sub-pathway: (R)-pantothenate from (R)-pantoate and beta-alanine
Step 1 of 1: pantoate--beta-alanine ligase (AMP-forming) (EC 6.3.2.1). Genes: panC (DQQ10_04595, A0A364YAN1)
  (R)-pantoate + beta-alanine + ATP = (R)-pantothenate + AMP + diphosphate + H(+) [RHEA:10912]
